Regulon: 475994 targets
Species: Arabidopsis lyrata
Database: PlantRegMap
Method: promoter motif matches that lie in conserved elements or pass the FunTFBS conservation filter

Targets with a functional binding site (FunTFBS) (17):
319526, 341028, 347147, 351540, 475932, 476163, 478843, 489585, 491965, 895873, 904360, 919090, 920383, 935043, 940645, 944713, 950353

Targets with a motif in a conserved element (120):
315131, 315469, 321384, 321420, 324031, 325121, 327202, 327388, 327582, 329405, 329490, 342166, 345050, 356475, 358193, 470494, 470644, 471818, 471987, 472977, 473160, 473558, 475585, 476805, 477467,
477537, 478002, 480589, 481032, 481833, 481838, 482794, 483184, 483392, 483559, 484443, 484602, 485579, 486169, 487814, 488306, 490285, 490793, 490820, 490969, 490994, 491249, 491627, 492220, 492525,
492849, 493869, 494427, 495581, 495698, 496739, 496882, 888260, 899504, 900724, 903623, 903629, 904276, 910338, 910709, 913087, 915105, 915106, 916607, 916914, 919017, 919368, 919454, 920215, 921010,
921847, 922249, 922252, 923618, 925494, 926473, 927178, 927337, 927665, 927712, 927788, 927805, 927994, 928402, 928725, 929273, 932004, 932741, 933561, 934124, 934567, 935152, 935672, 936938, 938546,
938942, 939210, 939532, 940383, 941606, 942506, 943625, 944577, 944578, 945261, 945750, 946568, 946687, 947485, 947638, 950376, 951304, 951424, 951508, 952031
